# RNA biosynthesis > transcriptional regulation > transcription factor (NAC)

Organism: Lupinus albus
Source: MapMan bin assignment (PLAZA 5.0)

Genes assigned to this bin (125):
Lalb_Chr03g0030551, Lalb_Chr07g0184231, Lalb_Chr02g0151051, Lalb_Chr15g0085221, Lalb_Chr23g0265541, Lalb_Chr02g0141821, Lalb_Chr24g0393451, Lalb_Chr02g0156751, Lalb_Chr23g0269341, Lalb_Chr20g0108661, Lalb_Chr13g0303111, Lalb_Chr03g0030781, Lalb_Chr20g0107871, Lalb_Chr19g0134051, Lalb_Chr10g0099731, Lalb_Chr18g0060671, Lalb_Chr12g0196931, Lalb_Chr25g0285171, Lalb_Chr19g0135091, Lalb_Chr05g0223411, Lalb_Chr06g0175251, Lalb_Chr04g0255921, Lalb_Chr17g0343011, Lalb_Chr19g0139581, Lalb_Chr16g0379741,
Lalb_Chr04g0254941, Lalb_Chr14g0364371, Lalb_Chr02g0152521, Lalb_Chr25g0284281, Lalb_Chr11g0067491, Lalb_Chr14g0375201, Lalb_Chr13g0296741, Lalb_Chr01g0015891, Lalb_Chr07g0182911, Lalb_Chr19g0136391, Lalb_Chr10g0103081, Lalb_Chr21g0305651, Lalb_Chr02g0157031, Lalb_Chr23g0272571, Lalb_Chr03g0029661, Lalb_Chr25g0286601, Lalb_Chr02g0155901, Lalb_Chr01g0015701, Lalb_Chr20g0121521, Lalb_Chr17g0335621, Lalb_Chr01g0000321, Lalb_Chr21g0305811, Lalb_Chr04g0254161, Lalb_Chr03g0030541, Lalb_Chr20g0109921,
Lalb_Chr02g0156011, Lalb_Chr01g0006621, Lalb_Chr07g0183661, Lalb_Chr01g0000181, Lalb_Chr05g0220371, Lalb_Chr06g0171691, Lalb_Chr05g0214011, Lalb_Chr16g0379181, Lalb_Chr11g0064291, Lalb_Chr14g0367161, Lalb_Chr25g0284881, Lalb_Chr12g0203131, Lalb_Chr04g0257151, Lalb_Chr25g0284001, Lalb_Chr12g0202991, Lalb_Chr09g0331661, Lalb_Chr16g0384061, Lalb_Chr21g0318831, Lalb_Chr08g0238051, Lalb_Chr18g0053701, Lalb_Chr13g0304421, Lalb_Chr21g0312971, Lalb_Chr08g0238381, Lalb_Chr12g0202371, Lalb_Chr08g0241391,
Lalb_Chr01g0017991, Lalb_Chr20g0117081, Lalb_Chr07g0189421, Lalb_Chr25g0286591, Lalb_Chr19g0134331, Lalb_Chr19g0134341, Lalb_Chr20g0109531, Lalb_Chr25g0288241, Lalb_Chr06g0161851, Lalb_Chr09g0327521, Lalb_Chr14g0370381, Lalb_Chr24g0394001, Lalb_Chr14g0371141, Lalb_Chr02g0159281, Lalb_Chr16g0377571, Lalb_Chr01g0006461, Lalb_Chr05g0214581, Lalb_Chr22g0359361, Lalb_Chr10g0104051, Lalb_Chr01g0001191, Lalb_Chr01g0016901, Lalb_Chr09g0321851, Lalb_Chr20g0108821, Lalb_Chr18g0053691, Lalb_Chr21g0313001,
Lalb_Chr17g0340881, Lalb_Chr13g0297101, Lalb_Chr22g0353101, Lalb_Chr23g0272011, Lalb_Chr08g0239501, Lalb_Chr04g0248941, Lalb_Chr19g0140411, Lalb_Chr21g0317111, Lalb_Chr16g0385821, Lalb_Chr17g0344831, Lalb_Chr05g0225161, Lalb_Chr21g0316841, Lalb_Chr01g0017981, Lalb_Chr05g0220291, Lalb_Chr20g0109931, Lalb_Chr12g0195911, Lalb_Chr14g0362861, Lalb_Chr21g0313911, Lalb_Chr08g0244641, Lalb_Chr14g0368581, Lalb_Chr22g0353771, Lalb_Chr22g0359351, Lalb_Chr08g0238281, Lalb_Chr06g0169951, Lalb_Chr06g0169941

Identifier: 15.5.17
Parent bin: RNA biosynthesis > transcriptional regulation
